Organism: Setaria viridis
Source: MapMan bin assignment (PLAZA 5.0)

Genes assigned to this bin (4):
LOC117835609, LOC117836720, LOC117853024, LOC117865478

MapMan bin: RNA biosynthesis > transcriptional regulation > transcription factor (ARID)
Identifier: 15.5.25
Parent bin: RNA biosynthesis > transcriptional regulation
